Tryptophan metabolism - Acetobacterium woodii
KEGG pathway awo00380
Organism: Acetobacterium woodii (Prokaryotes > Bacteria > Clostridia > Acetobacterium)
Projected from a reference pathway through KEGG orthologs, so not all of it need apply to this organism.
Class: Metabolism > Amino acid metabolism

Reactions:
  Indole-3-acetaldehyde => Indole-3-acetate. Indole-3-acetaldehyde + NAD+ + H2O <=> Indole-3-acetate + NADH + H+ (R02678, EC 1.2.1.3). Catalysed by aldehyde dehydrogenase (NAD+): aldH (Awo_c33720).
  2-Oxoadipate => Glutaryl-CoA. 2-Oxoadipate + CoA + NAD+ <=> Glutaryl-CoA + CO2 + NADH + H+ (R01933, EC 1.2.1.-). Catalysed by dihydrolipoyl dehydrogenase: acoL1 (Awo_c01690), lpdA1 (Awo_c09320), lpdA2 (Awo_c12540), pdhD (Awo_c23400), acoL2 (Awo_c29400).
  5-Hydroxyindoleacetaldehyde => 5-Hydroxyindoleacetate. 5-Hydroxyindoleacetaldehyde + NAD+ + H2O <=> 5-Hydroxyindoleacetate + H+ + NADH (R04903, EC 1.2.1.3). Catalysed by aldehyde dehydrogenase (NAD+): aldH.
